One subsystem of Gemmobacter-aquarius (paromita98/RECONSTRUCTION-OF-GENOME-SCALE-METABOLIC-MODEL), a genome-scale metabolic model of Paragemmobacter aquarius: 7 reactions and 2 genes.

1. L-Cysteine hydrogen-sulfide-lyase (deaminating; pyruvate-forming), EC 4.4.1.1, 4.2.1.15
   H2O + L-Cysteine → H+ + Pyruvate + NH3 + H2S  (cytosol)
   Genes: NZ_CP028918_1_2382662_2381643 or NZ_CP028918_1_3195587_3194559
   KEGG R00782; MetaNetX MNXR96994

2. L-Cystine L-Cysteine-lyase (deaminating), EC 4.4.1.1, 4.2.1.15
   H2O + L-Cystine ⇌ Pyruvate + NH3 + Thiocysteine  (cytosol)
   Genes: NZ_CP028918_1_2382662_2381643 or NZ_CP028918_1_3195587_3194559
   KEGG R02408; MetaNetX MNXR96943

3. Cystathionine L-homocysteine-lyase (deaminating), EC 4.4.1.13, 4.4.1.6, 4.4.1.8
   H2O + Cystathionine → Pyruvate + NH3 + Homocysteine  (cytosol)

4. Selenocystathionine L-homocysteine-lyase (deaminating), EC 4.4.1.13, 4.4.1.6, 4.4.1.8
   H2O + Selenocystathionine → Pyruvate + NH3 + Selenohomocysteine  (cytosol)
   KEGG R04941; MetaNetX MNXR104316

5. S-Alkyl-L-cysteine alkylthiol-lyase (deaminating), EC 4.4.1.13, 4.4.1.6, 4.4.1.8
   H2O + H+ + S-Alkyl-L-cysteine → Pyruvate + NH3 + Alkyl thiol  (cytosol)
   KEGG R02953; MetaNetX MNXR107849

6. RS-CH2-CH(NH3+)COO- thiol-lyase (deaminating), EC 4.4.1.13, 4.4.1.6, 4.4.1.8
   H2O + H+ + S-Aryl-L-cysteine → Pyruvate + NH3 + RSH  (cytosol)
   KEGG R03528; MetaNetX MNXR108231

7. L-cystathionine L-homocysteine-lyase (deaminating; pyruvate-forming), EC 4.4.1.13, 4.4.1.6, 4.4.1.8
   H2O + (2R)-2-azaniumyl-4-{[(2R)-2-azaniumyl-2-carboxylatoethyl]sulfanyl}butanoate → Pyruvate + NH3 + Homocysteine  (cytosol)

Genes: NZ_CP028918_1_2382662_2381643, NZ_CP028918_1_3195587_3194559

Subsystem: glucosinolate biosynthesis from tyrosine